Pyridoxine 5'-phosphate biosynthesis in Corallococcus llansteffanensis

Class: Cofactor biosynthesis. Proteins placed by automatic annotation (unreviewed entries).

Sub-pathway: pyridoxine 5'-phosphate from D-erythrose 4-phosphate
Step 3 of 5: phosphoserine transaminase (EC 2.6.1.52). Genes: serC (D7V93_42275, A0A3A8MYY2)
  4-(phosphooxy)-L-threonine + 2-oxoglutarate = (R)-3-hydroxy-2-oxo-4-phosphooxybutanoate + L-glutamate [RHEA:16573]
  O-phospho-L-serine + 2-oxoglutarate = 3-phosphooxypyruvate + L-glutamate [RHEA:14329]
Step 5 of 5: pyridoxine 5'-phosphate synthase (EC 2.6.99.2). Genes: pdxJ (D7V93_19715, A0A3A8PN72)
  3-amino-2-oxopropyl phosphate + 1-deoxy-D-xylulose 5-phosphate = pyridoxine 5'-phosphate + phosphate + 2 H2O + H(+) [RHEA:15265]
